Cholesterol metabolism in Serinus canaria

Class: Steroid metabolism. Proteins placed by automatic annotation (unreviewed entries).

Member: glucosylceramidase (EC 3.2.1.45); galactosylceramidase (EC 3.2.1.46). Genes: LOC103823955 (A0A8C9NE68)
  a beta-D-glucosyl-(1<->1')-N-acylsphing-4-enine + H2O = an N-acylsphing-4-enine + D-glucose [RHEA:13269]
  cholesteryl 3-beta-D-glucoside + H2O = cholesterol + D-glucose [RHEA:11956]
  a beta-D-galactosyl-(1<->1')-N-acylsphing-4-enine + H2O = D-galactose + an N-acylsphing-4-enine [RHEA:14297]
  a beta-D-glucosyl-(1<->1')-N-acylsphing-4-enine + cholesterol = cholesteryl 3-beta-D-glucoside + an N-acylsphing-4-enine [RHEA:58264]
  a beta-D-galactosyl-(1<->1')-N-acylsphing-4-enine + cholesterol = cholesteryl 3-beta-D-galactoside + an N-acylsphing-4-enine [RHEA:70235]
  1-(beta-D-galactosyl)-N-dodecanoylsphing-4-enine + cholesterol = cholesteryl 3-beta-D-galactoside + N-dodecanoylsphing-4-enine [RHEA:70255]
  beta-D-glucosyl-N-(9Z-octadecenoyl)-sphing-4E-enine + cholesterol = N-(9Z-octadecenoyl)-sphing-4-enine + cholesteryl 3-beta-D-glucoside [RHEA:58324]
  beta-D-glucosyl-N-dodecanoylsphing-4-enine + cholesterol = N-dodecanoylsphing-4-enine + cholesteryl 3-beta-D-glucoside [RHEA:70307]
  a beta-D-xylosyl-(1<->1')-N-acylsphing-4-enine + cholesterol = cholesteryl 3-beta-D-xyloside + an N-acylsphing-4-enine [RHEA:70239]
  beta-D-xylosyl-(1<->1')-N-(9Z-octadecenoyl)-sphing-4-enine + cholesterol = cholesteryl 3-beta-D-xyloside + N-(9Z-octadecenoyl)-sphing-4-enine [RHEA:70251]
  beta-D-glucosyl-N-octanoylsphing-4E-enine + cholesterol = N-octanoylsphing-4-enine + cholesteryl 3-beta-D-glucoside [RHEA:70303]
  beta-D-glucosyl-(1<->1')-N-(15Z-tetracosenoyl)-sphing-4-enine + cholesterol = N-(15Z-tetracosenoyl)-sphing-4-enine + cholesteryl 3-beta-D-glucoside [RHEA:70315]
  beta-D-glucosyl-(1<->1)-N-octadecanoylsphing-4-enine + cholesterol = cholesteryl 3-beta-D-glucoside + N-octadecanoylsphing-4-enine [RHEA:70311]
Member: glucosylceramidase (EC 3.2.1.45); galactosylceramidase (EC 3.2.1.46). Genes: ENSSCAG00000012237.1 (A0A8C9NG99)
  a beta-D-glucosyl-(1<->1')-N-acylsphing-4-enine + H2O = an N-acylsphing-4-enine + D-glucose [RHEA:13269]
  a beta-D-galactosyl-(1<->1')-N-acylsphing-4-enine + H2O = D-galactose + an N-acylsphing-4-enine [RHEA:14297]
  a beta-D-glucosyl-(1<->1')-N-acylsphing-4-enine + cholesterol = cholesteryl 3-beta-D-glucoside + an N-acylsphing-4-enine [RHEA:58264]
  1-(beta-D-galactosyl)-N-dodecanoylsphing-4-enine + cholesterol = cholesteryl 3-beta-D-galactoside + N-dodecanoylsphing-4-enine [RHEA:70255]
  cholesteryl 3-beta-D-glucoside + H2O = cholesterol + D-glucose [RHEA:11956]
  a beta-D-galactosyl-(1<->1')-N-acylsphing-4-enine + cholesterol = cholesteryl 3-beta-D-galactoside + an N-acylsphing-4-enine [RHEA:70235]
  beta-D-glucosyl-N-(9Z-octadecenoyl)-sphing-4E-enine + cholesterol = N-(9Z-octadecenoyl)-sphing-4-enine + cholesteryl 3-beta-D-glucoside [RHEA:58324]
  beta-D-glucosyl-N-octanoylsphing-4E-enine + cholesterol = N-octanoylsphing-4-enine + cholesteryl 3-beta-D-glucoside [RHEA:70303]
  beta-D-glucosyl-(1<->1')-N-(15Z-tetracosenoyl)-sphing-4-enine + cholesterol = N-(15Z-tetracosenoyl)-sphing-4-enine + cholesteryl 3-beta-D-glucoside [RHEA:70315]
  beta-D-glucosyl-N-dodecanoylsphing-4-enine + cholesterol = N-dodecanoylsphing-4-enine + cholesteryl 3-beta-D-glucoside [RHEA:70307]
  beta-D-xylosyl-(1<->1')-N-(9Z-octadecenoyl)-sphing-4-enine + cholesterol = cholesteryl 3-beta-D-xyloside + N-(9Z-octadecenoyl)-sphing-4-enine [RHEA:70251]
  beta-D-glucosyl-(1<->1)-N-octadecanoylsphing-4-enine + cholesterol = cholesteryl 3-beta-D-glucoside + N-octadecanoylsphing-4-enine [RHEA:70311]
  a beta-D-xylosyl-(1<->1')-N-acylsphing-4-enine + cholesterol = cholesteryl 3-beta-D-xyloside + an N-acylsphing-4-enine [RHEA:70239]
Member: glucosylceramidase (EC 3.2.1.45); galactosylceramidase (EC 3.2.1.46). Genes: ENSSCAG00000012237.1 (A0A8C9UEY4)
  a beta-D-glucosyl-(1<->1')-N-acylsphing-4-enine + H2O = an N-acylsphing-4-enine + D-glucose [RHEA:13269]
  a beta-D-glucosyl-(1<->1')-N-acylsphing-4-enine + cholesterol = cholesteryl 3-beta-D-glucoside + an N-acylsphing-4-enine [RHEA:58264]
  a beta-D-galactosyl-(1<->1')-N-acylsphing-4-enine + H2O = D-galactose + an N-acylsphing-4-enine [RHEA:14297]
  cholesteryl 3-beta-D-glucoside + H2O = cholesterol + D-glucose [RHEA:11956]
  1-(beta-D-galactosyl)-N-dodecanoylsphing-4-enine + cholesterol = cholesteryl 3-beta-D-galactoside + N-dodecanoylsphing-4-enine [RHEA:70255]
  a beta-D-galactosyl-(1<->1')-N-acylsphing-4-enine + cholesterol = cholesteryl 3-beta-D-galactoside + an N-acylsphing-4-enine [RHEA:70235]
  beta-D-glucosyl-N-(9Z-octadecenoyl)-sphing-4E-enine + cholesterol = N-(9Z-octadecenoyl)-sphing-4-enine + cholesteryl 3-beta-D-glucoside [RHEA:58324]
  beta-D-glucosyl-N-octanoylsphing-4E-enine + cholesterol = N-octanoylsphing-4-enine + cholesteryl 3-beta-D-glucoside [RHEA:70303]
  beta-D-glucosyl-(1<->1')-N-(15Z-tetracosenoyl)-sphing-4-enine + cholesterol = N-(15Z-tetracosenoyl)-sphing-4-enine + cholesteryl 3-beta-D-glucoside [RHEA:70315]
  beta-D-glucosyl-N-dodecanoylsphing-4-enine + cholesterol = N-dodecanoylsphing-4-enine + cholesteryl 3-beta-D-glucoside [RHEA:70307]
  a beta-D-xylosyl-(1<->1')-N-acylsphing-4-enine + cholesterol = cholesteryl 3-beta-D-xyloside + an N-acylsphing-4-enine [RHEA:70239]
  beta-D-xylosyl-(1<->1')-N-(9Z-octadecenoyl)-sphing-4-enine + cholesterol = cholesteryl 3-beta-D-xyloside + N-(9Z-octadecenoyl)-sphing-4-enine [RHEA:70251]
  beta-D-glucosyl-(1<->1)-N-octadecanoylsphing-4-enine + cholesterol = cholesteryl 3-beta-D-glucoside + N-octadecanoylsphing-4-enine [RHEA:70311]
Member: glucosylceramidase (EC 3.2.1.45); galactosylceramidase (EC 3.2.1.46). Genes: LOC103823955 (A0A8C9NE75)
  a beta-D-glucosyl-(1<->1')-N-acylsphing-4-enine + H2O = an N-acylsphing-4-enine + D-glucose [RHEA:13269]
  a beta-D-glucosyl-(1<->1')-N-acylsphing-4-enine + cholesterol = cholesteryl 3-beta-D-glucoside + an N-acylsphing-4-enine [RHEA:58264]
  a beta-D-galactosyl-(1<->1')-N-acylsphing-4-enine + cholesterol = cholesteryl 3-beta-D-galactoside + an N-acylsphing-4-enine [RHEA:70235]
  1-(beta-D-galactosyl)-N-dodecanoylsphing-4-enine + cholesterol = cholesteryl 3-beta-D-galactoside + N-dodecanoylsphing-4-enine [RHEA:70255]
  beta-D-glucosyl-N-(9Z-octadecenoyl)-sphing-4E-enine + cholesterol = N-(9Z-octadecenoyl)-sphing-4-enine + cholesteryl 3-beta-D-glucoside [RHEA:58324]
  a beta-D-galactosyl-(1<->1')-N-acylsphing-4-enine + H2O = D-galactose + an N-acylsphing-4-enine [RHEA:14297]
  cholesteryl 3-beta-D-glucoside + H2O = cholesterol + D-glucose [RHEA:11956]
  beta-D-glucosyl-N-octanoylsphing-4E-enine + cholesterol = N-octanoylsphing-4-enine + cholesteryl 3-beta-D-glucoside [RHEA:70303]
  beta-D-glucosyl-(1<->1')-N-(15Z-tetracosenoyl)-sphing-4-enine + cholesterol = N-(15Z-tetracosenoyl)-sphing-4-enine + cholesteryl 3-beta-D-glucoside [RHEA:70315]
  beta-D-glucosyl-N-dodecanoylsphing-4-enine + cholesterol = N-dodecanoylsphing-4-enine + cholesteryl 3-beta-D-glucoside [RHEA:70307]
  a beta-D-xylosyl-(1<->1')-N-acylsphing-4-enine + cholesterol = cholesteryl 3-beta-D-xyloside + an N-acylsphing-4-enine [RHEA:70239]
  beta-D-xylosyl-(1<->1')-N-(9Z-octadecenoyl)-sphing-4-enine + cholesterol = cholesteryl 3-beta-D-xyloside + N-(9Z-octadecenoyl)-sphing-4-enine [RHEA:70251]
  beta-D-glucosyl-(1<->1)-N-octadecanoylsphing-4-enine + cholesterol = cholesteryl 3-beta-D-glucoside + N-octadecanoylsphing-4-enine [RHEA:70311]
Member: glucosylceramidase (EC 3.2.1.45); galactosylceramidase (EC 3.2.1.46). Genes: ENSSCAG00000012243.1 (A0A8C9NFD0)
  a beta-D-glucosyl-(1<->1')-N-acylsphing-4-enine + H2O = an N-acylsphing-4-enine + D-glucose [RHEA:13269]
  1-(beta-D-galactosyl)-N-dodecanoylsphing-4-enine + cholesterol = cholesteryl 3-beta-D-galactoside + N-dodecanoylsphing-4-enine [RHEA:70255]
  a beta-D-galactosyl-(1<->1')-N-acylsphing-4-enine + cholesterol = cholesteryl 3-beta-D-galactoside + an N-acylsphing-4-enine [RHEA:70235]
  cholesteryl 3-beta-D-glucoside + H2O = cholesterol + D-glucose [RHEA:11956]
  a beta-D-galactosyl-(1<->1')-N-acylsphing-4-enine + H2O = D-galactose + an N-acylsphing-4-enine [RHEA:14297]
  a beta-D-glucosyl-(1<->1')-N-acylsphing-4-enine + cholesterol = cholesteryl 3-beta-D-glucoside + an N-acylsphing-4-enine [RHEA:58264]
  beta-D-glucosyl-N-(9Z-octadecenoyl)-sphing-4E-enine + cholesterol = N-(9Z-octadecenoyl)-sphing-4-enine + cholesteryl 3-beta-D-glucoside [RHEA:58324]
  beta-D-glucosyl-N-dodecanoylsphing-4-enine + cholesterol = N-dodecanoylsphing-4-enine + cholesteryl 3-beta-D-glucoside [RHEA:70307]
  beta-D-glucosyl-N-octanoylsphing-4E-enine + cholesterol = N-octanoylsphing-4-enine + cholesteryl 3-beta-D-glucoside [RHEA:70303]
  beta-D-glucosyl-(1<->1')-N-(15Z-tetracosenoyl)-sphing-4-enine + cholesterol = N-(15Z-tetracosenoyl)-sphing-4-enine + cholesteryl 3-beta-D-glucoside [RHEA:70315]
  a beta-D-xylosyl-(1<->1')-N-acylsphing-4-enine + cholesterol = cholesteryl 3-beta-D-xyloside + an N-acylsphing-4-enine [RHEA:70239]
  beta-D-xylosyl-(1<->1')-N-(9Z-octadecenoyl)-sphing-4-enine + cholesterol = cholesteryl 3-beta-D-xyloside + N-(9Z-octadecenoyl)-sphing-4-enine [RHEA:70251]
  beta-D-glucosyl-(1<->1)-N-octadecanoylsphing-4-enine + cholesterol = cholesteryl 3-beta-D-glucoside + N-octadecanoylsphing-4-enine [RHEA:70311]
Member: galactosylceramidase (EC 3.2.1.46); glucosylceramidase (EC 3.2.1.45). Genes: LOC103823955 (A0A8C9NGC9)
  a beta-D-glucosyl-(1<->1')-N-acylsphing-4-enine + cholesterol = cholesteryl 3-beta-D-glucoside + an N-acylsphing-4-enine [RHEA:58264]
  cholesteryl 3-beta-D-glucoside + H2O = cholesterol + D-glucose [RHEA:11956]
  a beta-D-galactosyl-(1<->1')-N-acylsphing-4-enine + H2O = D-galactose + an N-acylsphing-4-enine [RHEA:14297]
  a beta-D-glucosyl-(1<->1')-N-acylsphing-4-enine + H2O = an N-acylsphing-4-enine + D-glucose [RHEA:13269]
  beta-D-glucosyl-N-(9Z-octadecenoyl)-sphing-4E-enine + cholesterol = N-(9Z-octadecenoyl)-sphing-4-enine + cholesteryl 3-beta-D-glucoside [RHEA:58324]
  a beta-D-galactosyl-(1<->1')-N-acylsphing-4-enine + cholesterol = cholesteryl 3-beta-D-galactoside + an N-acylsphing-4-enine [RHEA:70235]
  1-(beta-D-galactosyl)-N-dodecanoylsphing-4-enine + cholesterol = cholesteryl 3-beta-D-galactoside + N-dodecanoylsphing-4-enine [RHEA:70255]
  beta-D-xylosyl-(1<->1')-N-(9Z-octadecenoyl)-sphing-4-enine + cholesterol = cholesteryl 3-beta-D-xyloside + N-(9Z-octadecenoyl)-sphing-4-enine [RHEA:70251]
  beta-D-glucosyl-N-dodecanoylsphing-4-enine + cholesterol = N-dodecanoylsphing-4-enine + cholesteryl 3-beta-D-glucoside [RHEA:70307]
  a beta-D-xylosyl-(1<->1')-N-acylsphing-4-enine + cholesterol = cholesteryl 3-beta-D-xyloside + an N-acylsphing-4-enine [RHEA:70239]
  beta-D-glucosyl-N-octanoylsphing-4E-enine + cholesterol = N-octanoylsphing-4-enine + cholesteryl 3-beta-D-glucoside [RHEA:70303]
  beta-D-glucosyl-(1<->1')-N-(15Z-tetracosenoyl)-sphing-4-enine + cholesterol = N-(15Z-tetracosenoyl)-sphing-4-enine + cholesteryl 3-beta-D-glucoside [RHEA:70315]
  beta-D-glucosyl-(1<->1)-N-octadecanoylsphing-4-enine + cholesterol = cholesteryl 3-beta-D-glucoside + N-octadecanoylsphing-4-enine [RHEA:70311]
Other members. Genes: STAR (A0A8C9UIA1)
